Alteromonas mediterranea U10

Carbohydrate-active enzymes of this genome, by CAZy family (locus or protein name [GenBank protein]).
Taxonomy ID: 314275
Lineage: cellular organisms; Bacteria; Pseudomonadati; Pseudomonadota; Gammaproteobacteria; Alteromonadales; Alteromonadaceae; Alteromonas/Salinimonas group; Alteromonas
Glycoside Hydrolases (GH) in 44 proteins; GlycosylTransferases (GT) in 51 proteins; Polysaccharide Lyases (PL) in 1 proteins; Carbohydrate Esterases (CE) in 4 proteins; Carbohydrate-Binding Modules (CBM) in 10 proteins

GH1 (1): AV941_18775 [AMJ84329.1]
GH2 (3): AV941_16040 [AMJ83835.1]; AV941_01315 (LacZ) [AMJ81195.1]; AV941_01140 [AMJ81161.1]
GH3 (4): AV941_19550 [AMJ84464.1]; AV941_02630 [AMJ81427.1]; AV941_18765 [AMJ84327.1]; AV941_08290 [AMJ84705.1]
GH8 (1): AV941_16935 [AMJ83993.1]
GH10 (1): AV941_19515 [AMJ84457.1]
GH11 (1): AV941_19570 [AMJ84467.1]
GH13 (7): AV941_12400 [AMJ83177.1]; AV941_10240 [AMJ84731.1]; AV941_10245 [AMJ82784.1]; AV941_10255 [AMJ82786.1]; AV941_12845 [AMJ83263.1]; AV941_18430 [AMJ84268.1]; AV941_11200 [AMJ82957.1]
GH23 (2): AV941_04890 [AMJ81838.1]; AV941_02910 [AMJ81479.1]
GH23+CBM50+CBM50+CBM50 (1): AV941_12345 [AMJ83166.1]
GH31 (1): AV941_19285 [AMJ84418.1]
GH37 (1): AV941_01805 [AMJ81279.1]
GH43 (1): AV941_19505 [AMJ84455.1]
GH43+CBM91 (1): AV941_16060 [AMJ83839.1]
GH51 (1): AV941_19575 [AMJ84862.1]
GH63 (1): AV941_15525 [AMJ83738.1]
GH67 (1): AV941_16055 [AMJ83838.1]
GH73 (1): AV941_05020 [AMJ81860.1]
GH77 (1): AV941_12000 [AMJ83105.1]
GH103 (2): AV941_12780 [AMJ83250.1]; AV941_02050 [AMJ81323.1]
GH147 (1): AV941_01130 [AMJ81159.1]
GH171 (1): AV941_02640 [AMJ81429.1]
GH186 (1): AV941_19405 [AMJ84437.1]
GHnc (6): AV941_19245 [AMJ84410.1]; AV941_06115 [AMJ82060.1]; AV941_10810 [AMJ84738.1]; AV941_06245 [AMJ82084.1]; AV941_09070 [AMJ82574.1]; AV941_09710 [AMJ84724.1]
GT1 (2): AV941_09920 [AMJ82725.1]; AV941_01010 [AMJ81135.1]
GT2 (17): AV941_05145 [AMJ81884.1]; AV941_00230 [AMJ80989.1]; AV941_08230 [AMJ82418.1]; AV941_04680 [AMJ81800.1]; AV941_16945 [AMJ83995.1]; AV941_05160 [AMJ81887.1]; AV941_08215 [AMJ82415.1]; AV941_01650 [AMJ81252.1]; AV941_17450 [AMJ84082.1]; AV941_17500 [AMJ84092.1]; AV941_13990 [AMJ83463.1]; AV941_17525 [AMJ84097.1]; AV941_04675 [AMJ81799.1]; AV941_19400 [AMJ84859.1]; AV941_05170 [AMJ81889.1]; AV941_08240 [AMJ82420.1]; AV941_03755 [AMJ81632.1]
GT4 (9): AV941_01990 [AMJ81311.1]; AV941_13980 [AMJ83461.1]; AV941_17495 [AMJ84091.1]; AV941_13875 [AMJ83441.1]; AV941_13930 [AMJ83451.1]; AV941_17520 [AMJ84096.1]; AV941_15420 [AMJ83719.1]; AV941_08235 [AMJ82419.1]; AV941_13945 [AMJ83454.1]
GT5 (1): AV941_01330 [AMJ81197.1]
GT9 (2): AV941_01995 [AMJ81312.1]; AV941_00300 [AMJ81003.1]
GT19 (1): AV941_04845 [AMJ81832.1]
GT26 (1): AV941_08245 [AMJ82421.1]
GT28 (1): AV941_14980 (MurG) [AMJ83643.1]
GT30 (1): AV941_02000 [AMJ81313.1]
GT35 (1): AV941_07790 [AMJ82340.1]
GT51 (2): AV941_02255 [AMJ81361.1]; AV941_02055 [AMJ81324.1]
GT81 (1): AV941_11195 [AMJ82956.1]
GT119 (2): AV941_14985 [AMJ83644.1]; AV941_09715 [AMJ82686.1]
GT121 (2): AV941_08195 [AMJ82411.1]; AV941_13970 [AMJ83459.1]
GTnc (8): AV941_13915 [AMJ83448.1]; AV941_12145 [AMJ83131.1]; AV941_17635 [AMJ84119.1]; AV941_05085 [AMJ81872.1]; AV941_16565 [AMJ83931.1]; AV941_05150 [AMJ81885.1]; AV941_08200 [AMJ82412.1]; AV941_08360 [AMJ82442.1]
PL7 (1): AV941_12115 (fragment) [AMJ83125.1]
CE4 (1): AV941_07990 [AMJ82374.1]
CE9 (1): AV941_14720 [AMJ83596.1]
CE11 (1): AV941_14950 (LpxC) [AMJ83637.1]
CE20 (1): AV941_16045 [AMJ83836.1]
CBM41+CBM48+GH13 (1): AV941_10220 [AMJ84729.1]
CBM48+GH13 (2): AV941_11990 [AMJ83103.1]; AV941_11995 [AMJ83104.1]
CBM50 (3): AV941_00105 [AMJ80968.1]; AV941_02955 [AMJ81486.1]; AV941_18590 [AMJ84838.1]
CBMnc (1): AV941_19250 [AMJ84411.1]